Organism: Carica papaya
Source: MapMan bin assignment (PLAZA 5.0)

Atypical quiescin sulfhydryl oxidase (1):
Cpa.g.sc65.109

MapMan bin: Protein modification > cysteine disulfide formation > apoplast
Identifier: 18.12.4
Parent bin: Protein modification > cysteine disulfide formation
Child terms with annotated genes: Protein modification > cysteine disulfide formation > apoplast > atypical quiescin sulfhydryl oxidase (QSOX) (1)
